Pathway: Lipoic acid metabolism - Parasedimentitalea marina
KEGG pathway sedi00785
Organism: Parasedimentitalea marina (Prokaryotes > Bacteria > Alphaproteobacteria > Parasedimentitalea)
The steps and any description are KEGG's general ones. This genome's genes are matched to them by orthology.
Class: Metabolism > Metabolism of cofactors and vitamins

## Pyruvate oxidation, pyruvate => acetyl-CoA (module M00307, complete in this genome)
(1) Pyruvate + Thiamin diphosphate => 2-(alpha-Hydroxyethyl)thiamine diphosphate. Pyruvate + Thiamin diphosphate <=> 2-(alpha-Hydroxyethyl)thiamine diphosphate + CO2 (R00014, EC 1.2.4.1). Catalysed by pyruvate dehydrogenase E1 component subunit alpha: pdhA (EBB79_12120); pyruvate dehydrogenase E1 component subunit beta: EBB79_12125; pyruvate dehydrogenase E1 component: EBB79_11825.
(2) 2-(alpha-Hydroxyethyl)thiamine diphosphate + Enzyme N6-(lipoyl)lysine <=> [Dihydrolipoyllysine-residue acetyltransferase] S-acetyldihydrolipoyllysine + Thiamin diphosphate (R03270, EC 1.2.4.1). Catalysed by pyruvate dehydrogenase E1 component subunit alpha: pdhA; pyruvate dehydrogenase E1 component subunit beta: EBB79_12125; pyruvate dehydrogenase E1 component: EBB79_11825.
(3) [Dihydrolipoyllysine-residue acetyltransferase] S-acetyldihydrolipoyllysine => Acetyl-CoA + Enzyme N6-(dihydrolipoyl)lysine. Acetyl-CoA + Enzyme N6-(dihydrolipoyl)lysine <=> CoA + [Dihydrolipoyllysine-residue acetyltransferase] S-acetyldihydrolipoyllysine (R02569, EC 2.3.1.12). Catalysed by pyruvate dehydrogenase E2 component (dihydrolipoyllysine-residue acetyltransferase): EBB79_12130.
  Alternative to steps 1-3: Pyruvate => Acetyl-CoA. Pyruvate + CoA + NAD+ <=> Acetyl-CoA + CO2 + NADH + H+ (R00209, EC 1.2.1.104). Catalysed by pyruvate dehydrogenase E1 component subunit alpha: pdhA; pyruvate dehydrogenase E1 component subunit beta: EBB79_12125; pyruvate dehydrogenase E1 component: EBB79_11825; dihydrolipoyl dehydrogenase: lpdA (EBB79_02185), lpdA (EBB79_12040), lpdA (EBB79_23925); pyruvate dehydrogenase E2 component (dihydrolipoyllysine-residue acetyltransferase): EBB79_12130.
(4) Enzyme N6-(dihydrolipoyl)lysine <=> Enzyme N6-(lipoyl)lysine. Enzyme N6-(dihydrolipoyl)lysine + NAD+ <=> Enzyme N6-(lipoyl)lysine + NADH + H+ (R07618, EC 1.8.1.4). Catalysed by dihydrolipoyl dehydrogenase: lpdA.

## Lipoic acid biosynthesis, plants and bacteria, octanoyl-ACP => dihydrolipoyl-E2/H (module M00881, complete in this genome)
(1) Octanoyl-[acp] => [Lipoyl-carrier protein E2]-N6-octanoyl-L-lysine. Octanoyl-[acp] + Lipoyl-carrier protein E2 <=> [Lipoyl-carrier protein E2]-N6-octanoyl-L-lysine + Acyl-carrier protein (R12427, EC 2.3.1.181). Catalysed by lipoyl(octanoyl) transferase: lipB (EBB79_16740).
(2) [Lipoyl-carrier protein E2]-N6-octanoyl-L-lysine => Enzyme N6-(dihydrolipoyl)lysine. [Lipoyl-carrier protein E2]-N6-octanoyl-L-lysine + [Fe-S] cluster scaffold protein carrying a [4Fe-4S]2+ cluster + 2 S-Adenosyl-L-methionine + 2 Reduced [2Fe-2S] ferredoxin + 8 H+ <=> Enzyme N6-(dihydrolipoyl)lysine + [Fe-S] cluster scaffold protein + 2 Hydrogen sulfide + 4 Fe2+ + 2 L-Methionine + 2 5'-Deoxyadenosine + 2 Oxidized [2Fe-2S] ferredoxin (R12423, EC 2.8.1.8). Catalysed by lipoyl synthase: lipA (EBB79_10045).
(3) From the substrate of step 1: Octanoyl-[acp] => [Glycine cleavage system H]-N6-octanoyl-L-lysine. Octanoyl-[acp] + Glycine cleavage system H <=> [Glycine cleavage system H]-N6-octanoyl-L-lysine + Acyl-carrier protein (R12428, EC 2.3.1.181). Catalysed by lipoyl(octanoyl) transferase: lipB.
(4) [Glycine cleavage system H]-N6-octanoyl-L-lysine => Dihydrolipoylprotein. [Glycine cleavage system H]-N6-octanoyl-L-lysine + [Fe-S] cluster scaffold protein carrying a [4Fe-4S]2+ cluster + 2 S-Adenosyl-L-methionine + 2 Reduced [2Fe-2S] ferredoxin + 8 H+ <=> Dihydrolipoylprotein + [Fe-S] cluster scaffold protein + 2 Hydrogen sulfide + 4 Fe2+ + 2 L-Methionine + 2 5'-Deoxyadenosine + 2 Oxidized [2Fe-2S] ferredoxin (R12424, EC 2.8.1.8). Catalysed by lipoyl synthase: lipA.

## Glycine cleavage system (module M00621, partly present)
(1) Glycine + Lipoylprotein => [Protein]-S8-aminomethyldihydrolipoyllysine + CO2. Reaction R03425. No gene is listed for this step.
(2) [Protein]-S8-aminomethyldihydrolipoyllysine + Tetrahydrofolate <=> Dihydrolipoylprotein + 5,10-Methylenetetrahydrofolate + Ammonia (R04125, EC 2.1.2.10). Catalysed by glycine cleavage system T protein (aminomethyltransferase): gcvT (EBB79_23945), gcvT (EBB79_24480).
(3) Dihydrolipoylprotein <=> Lipoylprotein. Dihydrolipoylprotein + NAD+ <=> Lipoylprotein + NADH + H+ (R03815, EC 1.8.1.4). Catalysed by dihydrolipoyl dehydrogenase: lpdA.
(4) From the substrate of step 2: Glycine + Tetrahydrofolate => Ammonia + 5,10-Methylenetetrahydrofolate. Glycine + Tetrahydrofolate + NAD+ <=> 5,10-Methylenetetrahydrofolate + Ammonia + CO2 + NADH + H+ (R01221, EC 1.4.1.27). Catalysed by dihydrolipoyl dehydrogenase: lpdA; glycine cleavage system T protein (aminomethyltransferase): gcvT; glycine cleavage system H protein: gcvH (EBB79_15925), gcvH (EBB79_24485).

## Further reactions
  2-Oxoglutarate + Thiamin diphosphate => 3-Carboxy-1-hydroxypropyl-ThPP. 2-Oxoglutarate + Thiamin diphosphate <=> 3-Carboxy-1-hydroxypropyl-ThPP + CO2 (R00621, EC 1.2.4.2). Catalysed by 2-oxoglutarate dehydrogenase E1 component: EBB79_02205.
  3-Carboxy-1-hydroxypropyl-ThPP + Enzyme N6-(lipoyl)lysine <=> [Dihydrolipoyllysine-residue succinyltransferase] S-succinyldihydrolipoyllysine + Thiamin diphosphate (R03316, EC 1.2.4.2). Catalysed by 2-oxoglutarate dehydrogenase E1 component: EBB79_02205.
  [Dihydrolipoyllysine-residue succinyltransferase] S-glutaryldihydrolipoyllysine => Enzyme N6-(dihydrolipoyl)lysine + Glutaryl-CoA. Glutaryl-CoA + Enzyme N6-(dihydrolipoyl)lysine <=> CoA + [Dihydrolipoyllysine-residue succinyltransferase] S-glutaryldihydrolipoyllysine (R02571, EC 2.3.1.61). Catalysed by 2-oxoglutarate dehydrogenase E2 component (dihydrolipoamide succinyltransferase): odhB (EBB79_02200).
  [Dihydrolipoyllysine-residue succinyltransferase] S-succinyldihydrolipoyllysine => Succinyl-CoA + Enzyme N6-(dihydrolipoyl)lysine. Succinyl-CoA + Enzyme N6-(dihydrolipoyl)lysine <=> CoA + [Dihydrolipoyllysine-residue succinyltransferase] S-succinyldihydrolipoyllysine (R02570, EC 2.3.1.61). Catalysed by 2-oxoglutarate dehydrogenase E2 component (dihydrolipoamide succinyltransferase): odhB.

## Modules complete in this genome
  Pyruvate oxidation, pyruvate => acetyl-CoA (M00307)
  Lipoic acid biosynthesis, plants and bacteria, octanoyl-ACP => dihydrolipoyl-E2/H (M00881)
